Organism: Schrenkiella parvula
Source: MapMan bin assignment (PLAZA 5.0)

Genes assigned to this bin (6):
Sp2g19970, Sp6g17170, SpUn0999_0010, Sp5g25850, Sp4g15690, Sp1g20710

MapMan bin: Lipid metabolism > lipid droplet-associated activities > peroxygenase (CALEOSIN/CLO/PXG)
Identifier: 5.9.3
Parent bin: Lipid metabolism > lipid droplet-associated activities
